Ether lipid metabolism - Petromyzon marinus (sea lamprey)
KEGG pathway pmrn00565
Organism: Petromyzon marinus (sea lamprey) (Eukaryotes > Animals > other Vertebrates > Jawless fishes)
The steps and any description are KEGG's general ones. This genome's genes are matched to them by orthology.
Class: Metabolism > Lipid metabolism

## Sulfoglycolipids biosynthesis, ceramide/1-alkyl-2-acylglycerol => sulfatide/seminolipid (module M00067, complete in this genome)
1) N-Acylsphingosine => Galactosylceramide. UDP-alpha-D-galactose + N-Acylsphingosine <=> UDP + Galactosylceramide (R01500, EC 2.4.1.47). Catalysed by ceramide galactosyltransferase: UGT8 (116950943).
2) Galactosylceramide => Sulfatide. 3'-Phosphoadenylyl sulfate + Galactosylceramide <=> Adenosine 3',5'-bisphosphate + Sulfatide (R04017, EC 2.8.2.11). Catalysed by galactosylceramide sulfotransferase: GAL3ST1 (116939301), 116944270, 116947092, 116950779, 116955206.
3) New starting compound: 1-Alkyl-2-acylglycerol => Galactosyl-1-alkyl-2-acylglycerol. 1-Alkyl-2-acylglycerol + UDP-alpha-D-galactose <=> Galactosyl-1-alkyl-2-acylglycerol + UDP (R10804, EC 2.4.1.47). Catalysed by ceramide galactosyltransferase: UGT8.
4) Galactosyl-1-alkyl-2-acylglycerol => Seminolipid. 3'-Phosphoadenylyl sulfate + Galactosyl-1-alkyl-2-acylglycerol <=> Adenosine 3',5'-bisphosphate + Seminolipid (R10805, EC 2.8.2.11). Catalysed by galactosylceramide sulfotransferase: GAL3ST1, 116944270, 116947092, 116950779, 116955206.

## Further reactions
1-(1-Alkenyl)-sn-glycero-3-phosphocholine => sn-Glycero-3-phosphocholine. 1-(1-Alkenyl)-sn-glycero-3-phosphocholine + H2O <=> Aldehyde + sn-Glycero-3-phosphocholine (R02745, EC 3.3.2.2). Catalysed by alkenylglycerophosphocholine hydrolase: TMEM86A (116944318), 116945615.
sn-Glycero-3-phosphoethanolamine => 1-(1-Alkenyl)-sn-glycero-3-phosphoethanolamine. 1-(1-Alkenyl)-sn-glycero-3-phosphoethanolamine + H2O <=> Aldehyde + sn-Glycero-3-phosphoethanolamine (R03415, EC 3.3.2.2). Catalysed by alkenylglycerophosphocholine hydrolase: TMEM86A, 116945615.
O-1-Alk-1-enyl-2-acyl-sn-glycero-3-phosphoethanolamine => 1-(1-Alkenyl)-sn-glycero-3-phosphoethanolamine. O-1-Alk-1-enyl-2-acyl-sn-glycero-3-phosphoethanolamine + H2O <=> 1-(1-Alkenyl)-sn-glycero-3-phosphoethanolamine + Carboxylate (R07379, EC 3.1.1.4). Catalysed by secretory phospholipase A2: 116937493, 116940323, 116946826, 116946827, 116946955, 116946956, 116946958, 116946960, 116946991, 116950958; phospholipase B1, membrane-associated: 116953854; cytosolic phospholipase A2: PLA2G4F (116941294), PLA2G4A (116944815); calcium-independent phospholipase A2: PLA2G6 (116955191); HRAS-like suppressor 3: 116958681.
1-(1-Alkenyl)-sn-glycero-3-phosphoethanolamine => 1-(1-Alkenyl)-sn-glycero-3-phosphate. 1-(1-Alkenyl)-sn-glycero-3-phosphoethanolamine + H2O <=> 1-(1-Alkenyl)-sn-glycero-3-phosphate + Ethanolamine (R07388, EC 3.1.4.39). Catalysed by ectonucleotide pyrophosphatase/phosphodiesterase family member 2: ENPP2 (116957782); lysophospholipase D: 116950164, 116950165.
O-1-Alk-1-enyl-2-acyl-sn-glycero-3-phosphoethanolamine <=> 1-Alkenyl-2-acylglycerol. O-1-Alk-1-enyl-2-acyl-sn-glycero-3-phosphoethanolamine + CMP <=> 1-Alkenyl-2-acylglycerol + CDP-ethanolamine (R07384, EC 2.7.8.1). Catalysed by ethanolaminephosphotransferase: SELENOI (116957618); choline/ethanolamine phosphotransferase: 116956389.
O-1-Alk-1-enyl-2-acyl-sn-glycero-3-phosphoethanolamine => 2-Acyl-1-(1-alkenyl)-sn-glycero-3-phosphate. O-1-Alk-1-enyl-2-acyl-sn-glycero-3-phosphoethanolamine + H2O <=> 2-Acyl-1-(1-alkenyl)-sn-glycero-3-phosphate + Ethanolamine (R07385, EC 3.1.4.4). Catalysed by phospholipase D1/2: 116952528, 116954540, 116956727; phospholipase D3/4: 116943323, 116947891.
1-Alkyl-2-acetyl-sn-glycerol => 2-Acetyl-1-alkyl-sn-glycero-3-phosphocholine. CDP-choline + 1-Alkyl-2-acetyl-sn-glycerol <=> CMP + 2-Acetyl-1-alkyl-sn-glycero-3-phosphocholine (R04321, EC 2.7.8.2). Catalysed by diacylglycerol cholinephosphotransferase: 116958677; choline/ethanolamine phosphotransferase: 116956389.
2-Acetyl-1-alkyl-sn-glycero-3-phosphocholine => 1-Organyl-2-lyso-sn-glycero-3-phosphocholine. 2-Acetyl-1-alkyl-sn-glycero-3-phosphocholine + H2O <=> 1-Organyl-2-lyso-sn-glycero-3-phosphocholine + Acetate (R04452, EC 3.1.1.47). Catalysed by platelet-activating factor acetylhydrolase: PAFAH2 (116942699); platelet-activating factor acetylhydrolase IB subunit alpha: PAFAH1B1 (116950138); platelet-activating factor acetylhydrolase IB subunit beta/gamma: 116957560.
1-Organyl-2-lyso-sn-glycero-3-phosphocholine => 2-Acetyl-1-alkyl-sn-glycero-3-phosphocholine. Acetyl-CoA + 1-Organyl-2-lyso-sn-glycero-3-phosphocholine <=> CoA + 2-Acetyl-1-alkyl-sn-glycero-3-phosphocholine (R03437, EC 2.3.1.67). Catalysed by lysophosphatidylcholine acyltransferase / lyso-PAF acetyltransferase: 116944046, 116952068.
1-Organyl-2-lyso-sn-glycero-3-phosphocholine => 1-Radyl-2-acyl-sn-glycero-3-phosphocholine. Acyl-CoA + 1-Organyl-2-lyso-sn-glycero-3-phosphocholine <=> CoA + 1-Radyl-2-acyl-sn-glycero-3-phosphocholine (R03438, EC 2.3.1.23). Catalysed by lysophosphatidylcholine acyltransferase / lyso-PAF acetyltransferase: 116944046, 116952068.
1-Radyl-2-acyl-sn-glycero-3-phosphocholine => 1-Organyl-2-lyso-sn-glycero-3-phosphocholine. 1-Radyl-2-acyl-sn-glycero-3-phosphocholine + H2O <=> 1-Organyl-2-lyso-sn-glycero-3-phosphocholine + Carboxylate (R07387, EC 3.1.1.4). Catalysed by secretory phospholipase A2: 116937493, 116940323, 116946826, 116946827, 116946955, 116946956, 116946958, 116946960, 116946991, 116950958; phospholipase B1, membrane-associated: 116953854; cytosolic phospholipase A2: PLA2G4F, PLA2G4A; calcium-independent phospholipase A2: PLA2G6; HRAS-like suppressor 3: 116958681.
2-Acyl-1-alkyl-sn-glycero-3-phosphate => 1-Alkyl-2-acylglycerol. 2-Acyl-1-alkyl-sn-glycero-3-phosphate + H2O <=> 1-Alkyl-2-acylglycerol + Orthophosphate (R04162, EC 3.1.3.4). Catalysed by phospholipid phosphatase: 116937904, 116942108, 116943758, 116948805, 116948913, 116948915, 116951947.
1-Alkyl-2-acylglycerol => 1-Alkyl-2-acylglycerophosphoethanolamine. CDP-ethanolamine + 1-Alkyl-2-acylglycerol <=> CMP + 1-Alkyl-2-acylglycerophosphoethanolamine (R06364, EC 2.7.8.1). Catalysed by ethanolaminephosphotransferase: SELENOI; choline/ethanolamine phosphotransferase: 116956389.
1-Alkyl-2-acylglycerophosphoethanolamine => O-1-Alk-1-enyl-2-acyl-sn-glycero-3-phosphoethanolamine. 1-Alkyl-2-acylglycerophosphoethanolamine + 2 Ferrocytochrome b5 + Oxygen + 2 H+ <=> O-1-Alk-1-enyl-2-acyl-sn-glycero-3-phosphoethanolamine + 2 Ferricytochrome b5 + 2 H2O (R04571, EC 1.14.19.77). Catalysed by plasmanylethanolamine desaturase: PEDS1 (116937917).
1-Alkyl-2-acylglycerol => 1-Radyl-2-acyl-sn-glycero-3-phosphocholine. 1-Alkyl-2-acylglycerol + CDP-choline <=> 1-Radyl-2-acyl-sn-glycero-3-phosphocholine + CMP (R07389, EC 2.7.8.2). Catalysed by diacylglycerol cholinephosphotransferase: 116958677; choline/ethanolamine phosphotransferase: 116956389.
Acylglycerone phosphate => O-Alkylglycerone phosphate. Acylglycerone phosphate + Long-chain alcohol <=> O-Alkylglycerone phosphate + Long-chain acid anion (R04311, EC 2.5.1.26). Catalysed by alkyldihydroxyacetonephosphate synthase: AGPS (116943936).

## Modules complete in this genome
Sulfoglycolipids biosynthesis, ceramide/1-alkyl-2-acylglycerol => sulfatide/seminolipid (M00067)
